Pathway: Vitamin B6 metabolism - Phosphitispora sp. TUW77
KEGG pathway phos00750
Organism: Phosphitispora sp. TUW77 (Prokaryotes > Bacteria > Clostridia > Phosphitispora)
Derived from the reference map by orthology, which does not show that the pathway is active here.
Only part of this genome's gene assignments is listed here.
Class: Metabolism > Metabolism of cofactors and vitamins

Reactions:
- 2-Oxo-3-hydroxy-4-phosphobutanoate <=> O-Phospho-4-hydroxy-L-threonine. O-Phospho-4-hydroxy-L-threonine + 2-Oxoglutarate <=> 2-Oxo-3-hydroxy-4-phosphobutanoate + L-Glutamate (R05085, EC 2.6.1.52). Catalysed by phosphoserine aminotransferase: serC (ABFY19_00070).
- D-Ribose 5-phosphate + D-Glyceraldehyde 3-phosphate + L-Glutamine => Pyridoxal phosphate. D-Ribose 5-phosphate + D-Glyceraldehyde 3-phosphate + L-Glutamine <=> Pyridoxal phosphate + L-Glutamate + 3 H2O + Orthophosphate (R10089, EC 4.3.3.6). Catalysed by pyridoxal 5'-phosphate synthase pdxS subunit: pdxS (ABFY19_00060); pyridoxal 5'-phosphate synthase pdxT subunit: pdxT (ABFY19_00065).
- O-Phospho-4-hydroxy-L-threonine => 4-Hydroxy-L-threonine. O-Phospho-4-hydroxy-L-threonine + H2O <=> 4-Hydroxy-L-threonine + Orthophosphate (R05086, EC 4.2.3.1). Catalysed by threonine synthase: thrC (ABFY19_03945).

Modules complete in this genome:
- Pyridoxal phosphate biosynthesis, R5P + glyceraldehyde-3P + glutamine => pyridoxal-P (M00916)
